Vesicle trafficking > post-Golgi trafficking > clathrin coated vesicle (CCV) machinery > TPLATE cargo co-adaptor complex > component TPLATE
Citrus clementina, MapMan bin assignment (PLAZA 5.0)

Identifier: 22.3.1.7.1
Parent bin: Vesicle trafficking > post-Golgi trafficking > clathrin coated vesicle (CCV) machinery > TPLATE cargo co-adaptor complex

Genes assigned to this bin (1):
- LOC18052241 (protein TPLATE)
